D-tagatose 6-phosphate degradation in Salinibacter ruber DSM 13855

Class: Carbohydrate metabolism. Proteins placed by automatic annotation (unreviewed entries).

Sub-pathway: D-glyceraldehyde 3-phosphate and glycerone phosphate from D-tagatose 6-phosphate
Step 2 of 2: tagatose-bisphosphate aldolase (EC 4.1.2.40). Genes: lacD (SRU_2019, Q2S104)
  D-tagatofuranose 1,6-bisphosphate = D-glyceraldehyde 3-phosphate + dihydroxyacetone phosphate [RHEA:22948]
